# Small cell lung cancer - Dipodomys spectabilis (banner-tailed kangaroo rat)
KEGG pathway dsp05222
Organism: Dipodomys spectabilis (banner-tailed kangaroo rat) (Eukaryotes > Animals > Mammals > Rodents)
Derived from the reference map by orthology, which does not show that the pathway is active here.
Class: Human Diseases > Cancer: specific types

Lung cancer is a leading cause of cancer death among men and women in industrialized countries. Small cell lung carcinoma (SCLC) is a highly aggressive neoplasm, which accounts for approximately 25% of all lung cancer cases. Molecular mechanisms altered in SCLC include induced expression of oncogene, MYC, and loss of tumorsuppressor genes, such as p53, PTEN, RB, and FHIT. The overexpression of MYC proteins in SCLC is largely a result of gene amplification. Such overexpression leads to more rapid proliferation and loss of terminal differentiation. Mutation or deletion of p53 or PTEN can lead to more rapid proliferation and reduced apoptosis. The retinoblastoma gene RB1 encodes a nuclear phosphoprotein that helps to regulate cell-cycle progression. The fragile histidine triad gene FHIT encodes the enzyme diadenosine triphosphate hydrolase, which is thought to have an indirect role in proapoptosis and cell-cycle control.

[Interactions and regulation (reference wiring, genes placed by orthology)]
* Retinoate/9-cis-Retinoic acid has lost its interaction with the complex of Rxra/Rxrb/Rxrg + Rarb.
* Bcl2 inhibits Bax.
* Tp53 has lost its interaction with Cdkn1a, Gadd45b/Gadd45a/Gadd45g, Bax, Bak1, Ddb2 and Polk.
* 122110854 [CYC] group (122110854 [CYC], 122112201 [CYC], 122115021 [CYC], 122116980 [CYC], 122117286 [CYC], 122124195 [CYC]) has lost its interaction with Casp9.
* Casp9 has lost its interaction with Casp3.
* Apaf1 has lost its interaction with Casp9.
* Skp2 inhibits Cdkn1b.
* Cdkn1b inhibits the complex of Ccne1/Ccne2 + Cdk2.
* The complex of Ccne1/Ccne2 + Cdk2 phosphorylates Rb1.
* E2f1/E2f2/E2f3 dissociates from Rb1.
* The complex of Max + Myc induces expression of the complex of Cdk4/Cdk6 + Ccnd1.
* The complex of Max + Myc inhibits Zbtb17.
* Zbtb17 induces expression of Cdkn2b.
* Cdkn2b inhibits the complex of Cdk4/Cdk6 + Ccnd1.
* The complex of Cdk4/Cdk6 + Ccnd1 phosphorylates Rb1.
* Lamc1 group (Lamc1, Lamb1, Lama2, Lama1, Fn1, Col4a3, Col4a4, Col4a6, Col4a5, Col4a1, Col4a2, Lama3, Lama5, Lama4, Lamb2, Lamb3, Lamb4, Lamc2, Lamc3) activates the complex of Itgb1 + Itga2b group (Itga2b, Itga2, Itga3, Itga6, Itgav).
* The complex of Itgb1 + Itga2b group activates Ptk2.
* Ptk2 activates Pik3cb group (Pik3cb, Pik3ca, Pik3cd, Pik3r2, Pik3r1, 122123339 [PIK3CA_B_D], 122108047 [PIK3R1_2_3]).
* Pik3cb group is linked to Akt2/Akt1/Akt3 via Phosphatidylinositol-3,4,5-trisphosphate.
* Akt2/Akt1/Akt3 activates Chuk/Ikbkb/Ikbkg by phosphorylation.
* Chuk/Ikbkb/Ikbkg phosphorylates Nfkbia.
* Nfkbia dissociates from Nfkb1/Rela.
* Nfkb1/Rela induces expression of Ccnd1, Birc2/Xiap, Bcl2l1, Traf1 group (Traf1, Traf2, Traf3, Traf6, Traf4, Traf5), Ptgs2 and Nos2.
* Pten has lost its interaction with Phosphatidylinositol-3,4,5-trisphosphate.

[Genes]
* Pik3cb (122095294): phosphatidylinositol 4,5-bisphosphate 3-kinase catalytic subunit beta isoform [K00922; EC 2.7.1.153]
* Pik3ca (122107232): phosphatidylinositol 4,5-bisphosphate 3-kinase catalytic subunit alpha isoform [K00922; EC 2.7.1.153]
* Pik3cd (122121501): phosphatidylinositol 4,5-bisphosphate 3-kinase catalytic subunit delta isoform isoform X1 [K00922; EC 2.7.1.153]
* 122123339: phosphatidylinositol 4,5-bisphosphate 3-kinase catalytic subunit delta isoform-like [K00922; EC 2.7.1.153]
* Pten (122115868): phosphatidylinositol 3,4,5-trisphosphate 3-phosphatase and dual-specificity protein phosphatase PTEN [K01110; EC 3.1.3.16, 3.1.3.48, 3.1.3.67]
* Fhit (122108224): bis(5'-adenosyl)-triphosphatase isoform X1 [K01522; EC 3.6.1.29]
* Apaf1 (122119240): apoptotic protease-activating factor 1 [K02084]
* Cdk4 (122124085): cyclin-dependent kinase 4 [K02089; EC 2.7.11.22]
* Cdk6 (122111839): cyclin-dependent kinase 6 [K02091; EC 2.7.11.22]
* Bax (122125840): apoptosis regulator BAX [K02159]
* Bcl2 (122119434): apoptosis regulator Bcl-2 isoform X1 [K02161]
* Casp3 (122126104): caspase-3 isoform X1 [K02187; EC 3.4.22.56]
* Cdk2 (122124349): cyclin-dependent kinase 2 isoform X1 [K02206; EC 2.7.11.22]
* Nfkb1 (122127164): nuclear factor NF-kappa-B p105 subunit isoform X1 [K02580]
* Pik3r2 (122100872): LOW QUALITY PROTEIN: phosphatidylinositol 3-kinase regulatory subunit beta [K02649]
* 122108047: phosphoinositide-3-kinase regulatory subunit alpha/beta/delta [K02649]
* Pik3r1 (122117343): phosphatidylinositol 3-kinase regulatory subunit alpha isoform X1 [K02649]
* Traf1 (122107096): TNF receptor-associated factor 1 [K03172]
* Traf2 (122099715): TNF receptor-associated factor 2 [K03173; EC 2.3.2.27]
* Traf3 (122122592): TNF receptor-associated factor 3 isoform X1 [K03174]
* Traf6 (122117775): TNF receptor-associated factor 6 isoform X1 [K03175; EC 2.3.2.27]
* Polk (122117376): DNA polymerase kappa [K03511; EC 2.7.7.7]
* Skp2 (122117008): S-phase kinase-associated protein 2 [K03875]
* Myc (122102408): myc proto-oncogene protein [K04377]
* Casp9 (122099125): caspase-9 [K04399; EC 3.4.22.62]
* Gadd45b (122099301): growth arrest and DNA damage-inducible protein GADD45 beta [K04402]
* Gadd45a (122104319): growth arrest and DNA damage-inducible protein GADD45 alpha [K04402]
* Gadd45g (122113654): growth arrest and DNA damage-inducible protein GADD45 gamma [K04402]
* Tp53 (122100440): cellular tumor antigen p53 [K04451]
* Max (122117976): protein max isoform X1 [K04453]
* Akt2 (122097416): RAC-beta serine/threonine-protein kinase [K04456; EC 2.7.11.1]
* Akt1 (122101263): RAC-alpha serine/threonine-protein kinase [K04456; EC 2.7.11.1]
* Akt3 (122126696): RAC-gamma serine/threonine-protein kinase isoform X1 [K04456; EC 2.7.11.1]
* Chuk (122115917): inhibitor of nuclear factor kappa-B kinase subunit alpha isoform X1 [K04467; EC 2.7.11.10]
* Ccnd1 (122099882): G1/S-specific cyclin-D1 [K04503]
* Bcl2l1 (122120267): bcl-2-like protein 1 isoform X1 [K04570]
* Cdkn2b (122118978): cyclin-dependent kinase 4 inhibitor B [K04685]
* Xiap (122109926): E3 ubiquitin-protein ligase XIAP [K04725; EC 2.3.2.27]
* Nfkbia (122106511): NF-kappa-B inhibitor alpha [K04734]
* Rela (122105094): transcription factor p65 isoform X1 [K04735]
* Lamc1 (122103719): laminin subunit gamma-1 [K05635]
* Lamb1 (122111854): laminin subunit beta-1 [K05636]
* Lama2 (122121860): laminin subunit alpha-2 [K05637]
* Lama1 (122124478): laminin subunit alpha-1 [K05637]
* Fn1 (122107516): fibronectin isoform X1 [K05717]
* Itgb1 (122112991): integrin beta-1 [K05719]
* Ptk2 (122125312): focal adhesion kinase 1 isoform X1 [K05725; EC 2.7.10.2]
* Col4a3 (122107363): collagen alpha-3(IV) chain [K06237]
* Col4a4 (122107567): collagen alpha-4(IV) chain [K06237]
* Col4a6 (122116362): collagen alpha-6(IV) chain [K06237]
* Col4a5 (122116370): collagen alpha-5(IV) chain isoform X1 [K06237]
* Col4a1 (122122732): collagen alpha-1(IV) chain [K06237]
* Col4a2 (122122758): collagen alpha-2(IV) chain [K06237]
* Lama3 (122104384): laminin subunit alpha-3 isoform X1 [K06240]
* Lama5 (122125001): laminin subunit alpha-5 [K06240]
* Lama4 (122100019): laminin subunit alpha-4 [K06241]
* Lamb2 (122095643): laminin subunit beta-2 isoform X1 [K06243]
* Lamb3 (122109580): laminin subunit beta-3 [K06244]
* Lamb4 (122111961): laminin subunit beta-4 [K06245]
* Lamc2 (122103934): laminin subunit gamma-2 [K06246]
* Lamc3 (122108868): laminin subunit gamma-3 [K06247]
* Itga2b (122100605): integrin alpha-IIb isoform X1 [K06476]
* Itga2 (122116951): integrin alpha-2 [K06481]
* Itga3 (122103268): integrin alpha-3 [K06482]
* Itga6 (122120069): integrin alpha-6 isoform X1 [K06485]
* Itgav (122114967): integrin alpha-V [K06487]
* Rb1 (122112815): retinoblastoma-associated protein [K06618]
* E2f3 (122107009): transcription factor E2F3 isoform X1 [K06620]
* Cdkn1b (122101247): cyclin-dependent kinase inhibitor 1B [K06624]
* Cdkn1a (122111380): cyclin-dependent kinase inhibitor 1 [K06625]
* Ccne1 (122097446): G1/S-specific cyclin-E1 isoform X1 [K06626]
* Ccne2 (122102319): G1/S-specific cyclin-E2 isoform X1 [K06626]
* Ikbkb (122107663): inhibitor of nuclear factor kappa-B kinase subunit beta isoform X1 [K07209; EC 2.7.11.10]
* Ikbkg (122097005): NF-kappa-B essential modulator isoform X1 [K07210]
* Rxra (122108988): retinoic acid receptor RXR-alpha [K08524]
* Rxrb (122111094): retinoic acid receptor RXR-beta isoform X1 [K08525]
* Rxrg (122106072): retinoic acid receptor RXR-gamma [K08526]
* Rarb (122108096): retinoic acid receptor beta [K08528]
* 122110854: cytochrome c [K08738]
* 122112201: cytochrome c [K08738]
* 122115021: cytochrome c [K08738]
* 122116980: cytochrome c [K08738]
* 122117286: cytochrome c [K08738]
* 122124195: cytochrome c [K08738]
* E2f2 (122115181): transcription factor E2F2 isoform X1 [K09389]
* Traf4 (122117999): TNF receptor-associated factor 4 [K09848]
* Traf5 (122109749): TNF receptor-associated factor 5 [K09849]
* Ddb2 (122104989): DNA damage-binding protein 2 [K10140]
* Zbtb17 (122099165): zinc finger and BTB domain-containing protein 17 isoform X1 [K10500]
* Ptgs2 (122103768): prostaglandin G/H synthase 2 [K11987; EC 1.14.99.1]
* Nos2 (122120264): nitric oxide synthase, inducible [K13241; EC 1.14.13.39]
* Bak1 (122111128): bcl-2 homologous antagonist/killer isoform X1 [K14021]
* Birc2 (122110391): baculoviral IAP repeat-containing protein 2 [K16060]
* E2f1 (122120305): transcription factor E2F1 isoform X1 [K17454]
